Organism: Nocardia fluminea. Proteins placed by automatic annotation (unreviewed entries).

Sub-pathway: 4-amino-2-methyl-5-diphosphomethylpyrimidine from 5-amino-1-(5-phospho-D-ribosyl)imidazole
Step 2 of 3: hydroxymethylpyrimidine kinase (EC 2.7.1.49); phosphooxymethylpyrimidine kinase (EC 2.7.4.7). Genes: ATK86_3447 (A0A2N3VBR7)
  4-amino-5-hydroxymethyl-2-methylpyrimidine + ATP = 4-amino-2-methyl-5-(phosphooxymethyl)pyrimidine + ADP + H(+) [RHEA:23096]
  4-amino-2-methyl-5-(phosphooxymethyl)pyrimidine + ATP = 4-amino-2-methyl-5-(diphosphooxymethyl)pyrimidine + ADP [RHEA:19893]

Sub-pathway: thiamine phosphate from 4-amino-2-methyl-5-diphosphomethylpyrimidine and 4-methyl-5-(2-phosphoethyl)-thiazole
Step 1 of 1: thiamine phosphate synthase (EC 2.5.1.3). Genes: thiE (ATK86_3424, A0A2N3VBP7)
  2-(2-carboxy-4-methylthiazol-5-yl)ethyl phosphate + 4-amino-2-methyl-5-(diphosphooxymethyl)pyrimidine + 2 H(+) = thiamine phosphate + CO2 + diphosphate [RHEA:47848]
  4-methyl-5-(2-phosphooxyethyl)-thiazole + 4-amino-2-methyl-5-(diphosphooxymethyl)pyrimidine + H(+) = thiamine phosphate + diphosphate [RHEA:22328]
  2-[(2R,5Z)-2-carboxy-4-methylthiazol-5(2H)-ylidene]ethyl phosphate + 4-amino-2-methyl-5-(diphosphooxymethyl)pyrimidine + 2 H(+) = thiamine phosphate + CO2 + diphosphate [RHEA:47844]

Sub-pathway: thiamine diphosphate from thiamine phosphate
Step 1 of 1: thiamine-phosphate kinase (EC 2.7.4.16). Genes: thiL (ATK86_4861, A0A2N3VFL4)
  thiamine phosphate + ATP = thiamine diphosphate + ADP [RHEA:15913]

Not placed at a step:
Member: glycine oxidase (EC 1.4.3.19). Genes: ATK86_3425 (A0A2N3VBQ4)
  glycine + O2 + H2O = glyoxylate + H2O2 + NH4(+) [RHEA:11532]
Member: phosphomethylpyrimidine synthase (EC 4.1.99.17). Genes: thiC (ATK86_3461, A0A2N3VBU7)
  5-amino-1-(5-phospho-beta-D-ribosyl)imidazole + S-adenosyl-L-methionine = 4-amino-2-methyl-5-(phosphooxymethyl)pyrimidine + CO + 5'-deoxyadenosine + formate + L-methionine + 3 H(+) [RHEA:24840]
Member: thiazole synthase (EC 2.8.1.10). Genes: thiG (ATK86_3427, A0A2N3VBP9)
  [ThiS sulfur-carrier protein]-C-terminal-Gly-aminoethanethioate + 2-iminoacetate + 1-deoxy-D-xylulose 5-phosphate = [ThiS sulfur-carrier protein]-C-terminal Gly-Gly + 2-[(2R,5Z)-2-carboxy-4-methylthiazol-5(2H)-ylidene]ethyl phosphate + 2 H2O + H(+) [RHEA:26297]

Pathway: thiamine diphosphate biosynthesis (cofactor biosynthesis) in Nocardia fluminea.
